Pathway: Ubiquinone and other terpenoid-quinone biosynthesis - Clostridium pasteurianum DSM 525 = ATCC 6013
KEGG pathway cpae00130
Organism: Clostridium pasteurianum DSM 525 = ATCC 6013 (Prokaryotes > Bacteria > Clostridia > Clostridium)
The steps and any description are KEGG's general ones. This genome's genes are matched to them by orthology.
Class: Metabolism > Metabolism of cofactors and vitamins

Ubiquinone (UQ), also called coenzyme Q, and plastoquinone (PQ) are electron carriers in oxidative phosphorylation and photosynthesis, respectively. The quinoid nucleus of ubiquinone is derived from the shikimate pathway; 4-hydroxybenzoate is directly formed from chorismate in bacteria, while it can be formed from either chorismate or tyrosine in yeast. The following biosynthesis of terpenoid moiety involves reactions of prenylation, decarboxylation, and three hydroxylations alternating with three methylations. The order of these reactions are somewhat different between bacteria and yeast. Phylloquinone (vitamin K1), menaquinone (vitamin K2), and tocopherol (vitamin E) are fat-soluble vitamins. Phylloquinone is a compound present in all photosynthetic plants serving as a cofactor for photosystem I-mediated electron transport. Menaquinone is an obligatory component of the electron-transfer pathway in bacteria.

## Menaquinone biosynthesis, chorismate (+ polyprenyl-PP) => menaquinol (module M00116, complete in this genome)
1. Chorismate <=> Isochorismate (R01717, EC 5.4.4.2). Catalysed by menaquinone-specific isochorismate synthase: menF (CPAST_c25510).
2. Isochorismate => 2-Succinyl-5-enolpyruvyl-6-hydroxy-3-cyclohexene-1-carboxylate. Isochorismate + 2-Oxoglutarate <=> 2-Succinyl-5-enolpyruvyl-6-hydroxy-3-cyclohexene-1-carboxylate + CO2 (R08165, EC 2.2.1.9). Catalysed by 2-succinyl-5-enolpyruvyl-6-hydroxy-3-cyclohexene-1-carboxylate synthase: menD (CPAST_c25500).
3. 2-Succinyl-5-enolpyruvyl-6-hydroxy-3-cyclohexene-1-carboxylate => (1R,6R)-6-Hydroxy-2-succinylcyclohexa-2,4-diene-1-carboxylate. 2-Succinyl-5-enolpyruvyl-6-hydroxy-3-cyclohexene-1-carboxylate <=> (1R,6R)-6-Hydroxy-2-succinylcyclohexa-2,4-diene-1-carboxylate + Pyruvate (R08166, EC 4.2.99.20). Catalysed by 2-succinyl-6-hydroxy-2,4-cyclohexadiene-1-carboxylate synthase: CPAST_c25460.
4. (1R,6R)-6-Hydroxy-2-succinylcyclohexa-2,4-diene-1-carboxylate => 2-Succinylbenzoate. 2-Succinylbenzoate + H2O <=> (1R,6R)-6-Hydroxy-2-succinylcyclohexa-2,4-diene-1-carboxylate (R04031, EC 4.2.1.113). Catalysed by o-succinylbenzoate synthase: menC (CPAST_c25430).
5. 2-Succinylbenzoate => 2-Succinylbenzoyl-CoA. ATP + 2-Succinylbenzoate + CoA <=> AMP + Diphosphate + 2-Succinylbenzoyl-CoA (R04030, EC 6.2.1.26). Catalysed by o-succinylbenzoate---CoA ligase: menE (CPAST_c25440).
6. 2-Succinylbenzoyl-CoA <=> 1,4-Dihydroxy-2-naphthoyl-CoA. 2-Succinylbenzoyl-CoA <=> 1,4-Dihydroxy-2-naphthoyl-CoA + H2O (R07263, EC 4.1.3.36). Catalysed by naphthoate synthase: menB (CPAST_c25450).
7. 1,4-Dihydroxy-2-naphthoyl-CoA => 1,4-Dihydroxy-2-naphthoate. 1,4-Dihydroxy-2-naphthoyl-CoA + H2O <=> 1,4-Dihydroxy-2-naphthoate + CoA (R07262, EC 3.1.2.28). Catalysed by 1,4-dihydroxy-2-naphthoyl-CoA hydrolase: CPAST_c25420.
8. 1,4-Dihydroxy-2-naphthoate + all-trans-Polyprenyl diphosphate => Demethylmenaquinol. all-trans-Polyprenyl diphosphate + 1,4-Dihydroxy-2-naphthoate <=> Demethylmenaquinol + Diphosphate + CO2 (R10757, EC 2.5.1.74). Catalysed by 1,4-dihydroxy-2-naphthoate polyprenyltransferase: menA (CPAST_c25410).
9. Demethylmenaquinol => Menaquinol. Demethylmenaquinol + S-Adenosyl-L-methionine <=> Menaquinol + S-Adenosyl-L-homocysteine (R09736, EC 2.1.1.163). Catalysed by demethylmenaquinone methyltransferase / 2-methoxy-6-polyprenyl-1,4-benzoquinol methylase: ubiE (CPAST_c25580).

## Further reactions
2-Methoxy-6-all-trans-polyprenyl-1,4-benzoquinol => 5-Methoxy-2-methyl-3-(all-trans-polyprenyl)benzene-1,4-diol. S-Adenosyl-L-methionine + 2-Methoxy-6-all-trans-polyprenyl-1,4-benzoquinol <=> S-Adenosyl-L-homocysteine + 5-Methoxy-2-methyl-3-(all-trans-polyprenyl)benzene-1,4-diol (R09737, EC 2.1.1.201). Catalysed by demethylmenaquinone methyltransferase / 2-methoxy-6-polyprenyl-1,4-benzoquinol methylase: ubiE.
Phylloquinone => Phylloquinol. Phylloquinone + NADH + H+ <=> Phylloquinol + NAD+ (R03816, EC 1.6.5.2). Catalysed by NAD(P)H dehydrogenase (quinone): CPAST_c16010, CPAST_c39090.
Menaquinone => Menaquinol. Menaquinone + H+ + NADH <=> Menaquinol + NAD+ (R02964, EC 1.6.5.2). Catalysed by NAD(P)H dehydrogenase (quinone): CPAST_c16010, CPAST_c39090.
2-Polyprenyl-6-methoxy-1,4-benzoquinone + S-Adenosyl-L-methionine <=> 2-Polyprenyl-3-methyl-6-methoxy-1,4-benzoquinone + S-Adenosyl-L-homocysteine (R08774). Catalysed by demethylmenaquinone methyltransferase / 2-methoxy-6-polyprenyl-1,4-benzoquinol methylase: ubiE.

## Modules complete in this genome
Menaquinone biosynthesis, chorismate (+ polyprenyl-PP) => menaquinol (M00116)
